MapMan bin: RNA biosynthesis > organelle machinery > RNA polymerase activities > plastid-encoded RNA polymerase (PEP) complex
Species: Triticum dicoccoides
Database: MapMan bin assignment (PLAZA 5.0)
Identifier: 15.6.1.2
Parent bin: RNA biosynthesis > organelle machinery > RNA polymerase activities
Child terms with annotated genes: RNA biosynthesis > organelle machinery > RNA polymerase activities > plastid-encoded RNA polymerase (PEP) complex > core components (4); RNA biosynthesis > organelle machinery > RNA polymerase activities > plastid-encoded RNA polymerase (PEP) complex > essential co-factor components (18); RNA biosynthesis > organelle machinery > RNA polymerase activities > plastid-encoded RNA polymerase (PEP) complex > regulatory co-factor components (19)

RNA biosynthesis > organelle machinery > RNA polymerase activities > plastid-encoded RNA polymerase (PEP) complex > core components (4):
- TRIDC1AG019760
- TRIDC6AG029030
- TRIDC7AG029630
- TRIDC7AG033210

RNA biosynthesis > organelle machinery > RNA polymerase activities > plastid-encoded RNA polymerase (PEP) complex > essential co-factor components (18):
- LOC119269134 (protein PLASTID TRANSCRIPTIONALLY ACTIVE 12, chloroplastic-like)
- LOC119277123 (protein PLASTID TRANSCRIPTIONALLY ACTIVE 12, chloroplastic-like)
- LOC119295070 (thioredoxin-like protein CITRX, chloroplastic)
- LOC119300967 (uncharacterized LOC119300967)
- LOC119352700 (fructokinase-like 2, chloroplastic)
- LOC119353331 (fructokinase-like 2, chloroplastic)
- TRIDC1AG022040
- TRIDC1AG031420
- TRIDC1AG062830
- TRIDC1BG026070
- TRIDC1BG036880
- TRIDC1BG072150
- TRIDC3AG056120
- TRIDC3BG062790
- TRIDC4AG037920
- TRIDC5AG069280
- TRIDC5BG026190
- TRIDC5BG074740

RNA biosynthesis > organelle machinery > RNA polymerase activities > plastid-encoded RNA polymerase (PEP) complex > regulatory co-factor components (19):
TRIDC1AG030040 LOC119309275 TRIDC6BG064230 LOC119276653 TRIDC3AG068790 TRIDC3BG077980 TRIDC3AG037900 TRIDC2BG058160 TRIDC2BG067190 LOC119307558 LOC119268720 LOC119276611 TRIDC6AG054900 TRIDC5AG069380 LOC119312585 TRIDC2AG063220 TRIDC2AG055370 TRIDC5AG009850 LOC119305763
